One subsystem of 1802.11 (emmamglass/ProbioticsAndWomensHealth), a genome-scale metabolic model of Mycobacterium farcinogenes: 7 reactions and 12 genes.
The model file names no subsystems; reactions are grouped by the subsystem or pathway that their identifiers have in BiGG, VMH, KEGG or MetaCyc, so a group may be only a fragment of its pathway.
Identifiers like gsu:GSU2628 are KEGG genes, often of other species, which seem to stand in for this genome's matching genes.

1. Pimelyl-[Acyl-Carrier Protein] Methyl Ester Hydrolase, EC 3.1.1.85
   O-[S-(6-methoxycarbonylhexanoyl)pantetheine-4'-phosphoryl]-L-serine(1-) residue + H2O ⇌ 7-Hydroxy-7-oxoheptanoyl-[acyl-carrier protein] + Methanol  (cytosol)
   Genes: gsu:GSU2628

2. Biotin:CoA ligase (AMP-forming), EC 6.2.1.11, 6.3.4.10, 6.3.4.11
   BIOT + ATP → Biotinyl-5-AMP + PPi  (cytosol)
   Genes: dvu:DVU2557 or mdx:BTO20_26110

3. Biotinyl-5'-AMP:apo-[carboxylase] ligase (AMP-forming), EC 6.3.4.10, 6.3.4.11, 6.3.4.15
   Apo-[carboxylase] + Biotinyl-5-AMP ⇌ Holo-[carboxylase] + AMP + 2 H+  (cytosol)
   Genes: dvu:DVU2557 or mdx:BTO20_26110

4. S-Adenosyl-L-Methionine:Malonyl-Coa O-Methyltransferase, EC 2.1.1.197
   S-Adenosyl-L-methionine + Malonyl-CoA ⇌ Malonyl-CoA methyl ester + S-Adenosyl-homocysteine  (cytosol)
   Genes: kko:Kkor_2130 or sbd:ATN00_08685 or asr:WL1483_2156 or afw:Anae109_3856 or apel:CA267_002840

5. 6-Carboxyhexanoyl-Coa:L-Alanine C-Carboxyhexanoyltransferase (Decarboxylating), EC 2.3.1.47
   Pimeloyl-CoA + L-Alanine + H+ ⇌ 8-Amino-7-oxononanoate + CoA + CO2  (cytosol)
   Genes: myv:G155_14560

6. 7,8-diaminonanoate transaminase, EC 2.6.1.62
   8-Amino-7-oxononanoate + S-Adenosyl-L-methionine ⇌ 7-8-Diaminononanoate + S-Adenosyl-4-methylthio-2-oxobutanoate  (cytosol)
   Genes: myv:G155_14555

7. 7,8-Diaminononanoate:carbon-dioxide cyclo-ligase, EC 6.3.3.3
   ATP + CO2 + 7-8-Diaminononanoate → Dethiobiotin + ADP + Phosphate + 3 H+  (cytosol)
   Genes: myv:G155_14565 or sgl:SG1466

Subsystem: Biotin metabolism